Aminoacyl-tRNA synthetases in Hyphobacterium CCMP332

Genome GCF_014323565.1 (Alphaproteobacteria); 22 of 26 orthologous groups present.

- AlaS, Alanyl-tRNA synthetase (COG0013; EC 6.1.1.7): HXX25_RS02970 (WP_187167041.1, 884 aa)
  tRNA(Ala) + L-alanine + ATP = L-alanyl-tRNA(Ala) + AMP + diphosphate
- ArgS, Arginyl-tRNA synthetase (COG0018; EC 6.1.1.19): HXX25_RS08005 (WP_187165414.1, 587 aa)
  tRNA(Arg) + L-arginine + ATP = L-arginyl-tRNA(Arg) + AMP + diphosphate
- AspS, Aspartyl-tRNA synthetase (COG0173; EC 6.1.1.12): HXX25_RS03965 (WP_187167218.1, 599 aa)
  tRNA(Asp) + L-aspartate + ATP = L-aspartyl-tRNA(Asp) + AMP + diphosphate
- CysS, Cysteinyl-tRNA synthetase (COG0215; EC 6.1.1.16): HXX25_RS00675 (WP_187166542.1, 458 aa)
  tRNA(Cys) + L-cysteine + ATP = L-cysteinyl-tRNA(Cys) + AMP + diphosphate
- GatA, Asp-tRNAAsn/Glu-tRNAGln amidotransferase A subunit or related amidase (COG0154; EC 6.3.5.7): HXX25_RS03400 (WP_187167115.1, 569 aa), HXX25_RS05725 (WP_187167536.1, 491 aa)
  L-glutamyl-tRNA(Gln) + L-glutamine + ATP + H2O = L-glutaminyl-tRNA(Gln) + L-glutamate + ADP + phosphate + H(+)
- GatB, Asp-tRNAAsn/Glu-tRNAGln amidotransferase B subunit (COG0064): HXX25_RS13510 (WP_255466992.1, 241 aa)
- GatC, Asp-tRNAAsn/Glu-tRNAGln amidotransferase C subunit (COG0721): HXX25_RS05735 (WP_187167538.1, 95 aa)
- GlyS, Glycyl-tRNA synthetase beta subunit (COG0751; EC 6.1.1.14): HXX25_RS07850 (WP_187165389.1, 818 aa)
  tRNA(Gly) + glycine + ATP = glycyl-tRNA(Gly) + AMP + diphosphate
- GlyQ, Glycyl-tRNA synthetase alpha subunit (COG0752; EC 6.1.1.14): HXX25_RS07860 (WP_187165391.1, 293 aa)
  tRNA(Gly) + glycine + ATP = glycyl-tRNA(Gly) + AMP + diphosphate
- HisS, Histidyl-tRNA synthetase (COG0124; EC 6.1.1.21): HXX25_RS13075 (WP_187166332.1, 447 aa)
  tRNA(His) + L-histidine + ATP = L-histidyl-tRNA(His) + AMP + diphosphate + H(+)
- IleS, Isoleucyl-tRNA synthetase (COG0060; EC 6.1.1.5): HXX25_RS13065 (WP_187166330.1, 1068 aa)
  tRNA(Ile) + L-isoleucine + ATP = L-isoleucyl-tRNA(Ile) + AMP + diphosphate
- LeuS, Leucyl-tRNA synthetase (COG0495; EC 6.1.1.4): HXX25_RS12295 (WP_187166191.1, 861 aa)
  tRNA(Leu) + L-leucine + ATP = L-leucyl-tRNA(Leu) + AMP + diphosphate
- LysS, Lysyl-tRNA synthetase (class I) (COG1384; EC 6.1.1.6): HXX25_RS13845 (WP_233347011.1, 226 aa), HXX25_RS13850 (WP_233346613.1, 68 aa), HXX25_RS13855 (WP_233346614.1, 279 aa)
  tRNA(Lys) + L-lysine + ATP = L-lysyl-tRNA(Lys) + AMP + diphosphate
- MetG, Methionyl-tRNA synthetase (COG0143; EC 6.1.1.10): HXX25_RS13610 (WP_233346988.1, 131 aa), HXX25_RS14000 (WP_255466981.1, 257 aa)
  tRNA(Met) + L-methionine + ATP = L-methionyl-tRNA(Met) + AMP + diphosphate
- PheS, Phenylalanyl-tRNA synthetase alpha subunit (COG0016; EC 6.1.1.20): HXX25_RS10455 (WP_187165861.1, 360 aa)
  tRNA(Phe) + L-phenylalanine + ATP = L-phenylalanyl-tRNA(Phe) + AMP + diphosphate + H(+)
- PheT, Phenylalanyl-tRNA synthetase beta subunit (COG0072; EC 6.1.1.20): HXX25_RS10440 (WP_187165858.1, 799 aa)
  tRNA(Phe) + L-phenylalanine + ATP = L-phenylalanyl-tRNA(Phe) + AMP + diphosphate + H(+)
- ProS, Prolyl-tRNA synthetase (COG0442; EC 6.1.1.15): HXX25_RS04435 (WP_187167303.1, 445 aa)
  tRNA(Pro) + L-proline + ATP = L-prolyl-tRNA(Pro) + AMP + diphosphate
- SerS, Seryl-tRNA synthetase (COG0172; EC 6.1.1.11): HXX25_RS06965 (WP_187165230.1, 425 aa)
  (1) tRNA(Ser) + L-serine + ATP = L-seryl-tRNA(Ser) + AMP + diphosphate + H(+). (2) tRNA(Sec) + L-serine + ATP = L-seryl-tRNA(Sec) + AMP + diphosphate + H(+)
- TrpS, Tryptophanyl-tRNA synthetase (COG0180; EC 6.1.1.2): HXX25_RS11305 (WP_187166012.1, 342 aa)
  tRNA(Trp) + L-tryptophan + ATP = L-tryptophyl-tRNA(Trp) + AMP + diphosphate + H(+)
- TyrS, Tyrosyl-tRNA synthetase (COG0162; EC 6.1.1.1): HXX25_RS04080 (WP_187167241.1, 416 aa)
  tRNA(Tyr) + L-tyrosine + ATP = L-tyrosyl-tRNA(Tyr) + AMP + diphosphate + H(+)
- ThrS, Threonyl-tRNA synthetase (COG0441; EC 6.1.1.3): HXX25_RS00690 (WP_187166548.1, 643 aa)
  tRNA(Thr) + L-threonine + ATP = L-threonyl-tRNA(Thr) + AMP + diphosphate + H(+)
- ValS, Valyl-tRNA synthetase (COG0525; EC 6.1.1.9): HXX25_RS07030 (WP_187165240.1, 907 aa)
  tRNA(Val) + L-valine + ATP = L-valyl-tRNA(Val) + AMP + diphosphate
Not found in this genome: AsnS (COG0017), GRS1 (COG0423), LysU (COG1190), SepRS (COG2024)
